Protein modification > glycosylation > O-linked glycosylation > hydroxyproline O-linked glycosylation > hydroxyproline-O-galactosyltransferase (GALT)
Schrenkiella parvula, MapMan bin assignment (PLAZA 5.0)

Identifier: 18.1.2.1.5
Parent bin: Protein modification > glycosylation > O-linked glycosylation > hydroxyproline O-linked glycosylation

Genes assigned to this bin (6):
Sp5g14090, Sp1g21650, Sp2g25800, Sp5g29920, SpUn0103_0030, Sp7g19140
